Organism: Fulvimarina pelagi HTCC2506. Proteins placed by automatic annotation (unreviewed entries).

Sub-pathway: xanthine from guanine
Step 1 of 1: guanine deaminase (EC 3.5.4.3). Genes: FP2506_17834 (Q0G166)
  guanine + H2O + H(+) = xanthine + NH4(+) [RHEA:14665]

Pathway: guanine degradation (purine metabolism) in Fulvimarina pelagi HTCC2506.
